Gluconeogenesis in Halomonas cerina

Class: Carbohydrate biosynthesis. Proteins placed by automatic annotation (unreviewed entries).

Member: pyruvate, water dikinase (EC 2.7.9.2). Genes: FHR94_000209 (A0A839V1C1)
  pyruvate + ATP + H2O = phosphoenolpyruvate + AMP + phosphate + 2 H(+) [RHEA:11364]
Member: glucose-6-phosphate isomerase (EC 5.3.1.9). Genes: pgi (FHR94_002138, A0A839VDZ6), pgi (FHR94_003907, A0A839VEQ9)
  alpha-D-glucose 6-phosphate = beta-D-fructose 6-phosphate [RHEA:11816]
Member: triose-phosphate isomerase (EC 5.3.1.1). Genes: tpiA (FHR94_003069, A0A839VCF1)
  D-glyceraldehyde 3-phosphate = dihydroxyacetone phosphate [RHEA:18585]
Member: phosphoenolpyruvate carboxykinase (ATP) (EC 4.1.1.49). Genes: pckA (FHR94_000857, A0A839V1M8)
  oxaloacetate + ATP = phosphoenolpyruvate + ADP + CO2 [RHEA:18617]
